EMBL GEMs Catalinimonas alkaloidigena DSM 25186: Pentose phosphate pathway
Organism: Catalinimonas alkaloidigena DSM 25186
11 reactions and 15 genes.
The model file names no subsystems; reactions are grouped by the subsystem or pathway that their identifiers have in BiGG, VMH, KEGG or MetaCyc, so a group may be only a fragment of its pathway.

- 2-Dehydro-3-deoxy-D-gluconate 6-phosphate → Glyceraldehyde 3-phosphate + Pyruvate in the cytosol. 2-dehydro-3-deoxy-phosphogluconate aldolase (EC 4.1.2.55), encoded by WP_089682743.1.
- Glyceraldehyde 3-phosphate + Sedoheptulose 7-phosphate ⇌ D-Erythrose 4-phosphate + D-Fructose 6-phosphate in the cytosol. Transaldolase (EC 2.2.1.2), encoded by WP_089677940.1.
- Sedoheptulose 1,7-bisphosphate ⇌ Dihydroxyacetone phosphate + D-Erythrose 4-phosphate in the cytosol. Sedoheptulose 1,7-bisphosphate D-glyceraldehyde-3-phosphate-lyase (EC 4.1.2.13), encoded by WP_089685041.1.
- D-Erythrose 4-phosphate + D-Xylulose 5-phosphate ⇌ D-Fructose 6-phosphate + Glyceraldehyde 3-phosphate in the cytosol. Transketolase (EC 2.2.1.1), encoded by (WP_089683679.1 and WP_089683683.1) or (WP_089683963.1 and WP_089684170.1).
- Alpha-D-Ribose 5-phosphate + D-Xylulose 5-phosphate ⇌ Glyceraldehyde 3-phosphate + Sedoheptulose 7-phosphate in the cytosol. Transketolase (EC 2.2.1.1), encoded by (WP_089683679.1 and WP_089683683.1) or (WP_089683963.1 and WP_089684170.1).
- ATP + Sedoheptulose 7-phosphate → ADP + H+ + Sedoheptulose 1,7-bisphosphate in the cytosol. Phosphofructokinase (s7p) (EC 2.7.1.11), encoded by WP_089682072.1.
- D-Glucose 6-phosphate + NADP+ ⇌ 6-phospho-D-glucono-1,5-lactone + H+ + NADPH in the cytosol. Glucose 6-phosphate dehydrogenase (EC 1.1.1.49), encoded by WP_089684399.1.
- 6-phospho-D-glucono-1,5-lactone + H2O → 6-Phospho-D-gluconate + H+ in the cytosol. 6-phosphogluconolactonase (EC 3.1.1.31), encoded by WP_089682496.1 or WP_089684397.1.
- 6-Phospho-D-gluconate + NADP+ → CO2 + NADPH + D-Ribulose 5-phosphate in the cytosol. Phosphogluconate dehydrogenase (EC 1.1.1.44), encoded by WP_089684404.1.
- D-Ribulose 5-phosphate ⇌ D-Xylulose 5-phosphate in the cytosol. Ribulose 5-phosphate 3-epimerase (EC 5.1.3.1), encoded by WP_089683352.1.
- Alpha-D-Ribose 5-phosphate ⇌ D-Ribulose 5-phosphate in the cytosol. Ribose-5-phosphate isomerase (EC 5.3.1.6), encoded by WP_089681362.1 or WP_089684406.1.